MapMan bin: Solute transport > channels > VIC superfamily
Species: Chenopodium quinoa
Database: MapMan bin assignment (PLAZA 5.0)
Identifier: 24.3.2
Parent bin: Solute transport > channels
Child terms with annotated genes: Solute transport > channels > VIC superfamily > voltage-gated calcium cation channel (TPC) (2); Solute transport > channels > VIC superfamily > voltage-gated potassium cation channel (AKT/SKOR/GORK) (19); Solute transport > channels > VIC superfamily > voltage-gated potassium cation channel (TPK/KCO) (18); Solute transport > channels > VIC superfamily > cyclic nucleotide-gated cation channel (CNGC) (31); Solute transport > channels > VIC superfamily > cation channel (DMI1) (2)

Solute transport > channels > VIC superfamily > voltage-gated calcium cation channel (TPC) (2):
- AUR62037356
- LOC110703516 (two pore calcium channel protein 1B-like)

Solute transport > channels > VIC superfamily > voltage-gated potassium cation channel (AKT/SKOR/GORK) (19):
- AUR62011066
- AUR62016037
- AUR62024867
- AUR62024868
- AUR62032344
- AUR62034475
- AUR62039778
- AUR62042717
- LOC110704522 (potassium channel AKT1-like)
- LOC110704523 (potassium channel AKT1-like)
- LOC110704524 (potassium channel AKT1-like)
- LOC110704525 (potassium channel AKT1-like)
- LOC110720255 (potassium channel SKOR-like)
- LOC110728571 (potassium channel KAT1-like)
- LOC110729122 (potassium channel AKT1-like)
- LOC110729716 (potassium channel KAT3-like)
- LOC110732175 (potassium channel AKT1-like)
- LOC110735060 (potassium channel SKOR-like)
- LOC110738969 (potassium channel SKOR-like)

Solute transport > channels > VIC superfamily > voltage-gated potassium cation channel (TPK/KCO) (18):
AUR62036439, LOC110701980, AUR62035778, AUR62035777, AUR62012835, AUR62017082, LOC110735491, LOC110735471, AUR62015146, AUR62036415, LOC110731217, LOC110735469, LOC110735492, LOC110735470, AUR62027581, AUR62024552, AUR62011693, LOC110706983

Solute transport > channels > VIC superfamily > cyclic nucleotide-gated cation channel (CNGC) (31):
AUR62004478, AUR62010527, AUR62010647, AUR62015593, AUR62019355, AUR62020294, AUR62023474, AUR62025047, AUR62029229, AUR62029304, AUR62030989, AUR62033691, AUR62036779, AUR62037711, AUR62039727, AUR62039976, AUR62041221, AUR62042279, AUR62042559, LOC110688824, LOC110688901, LOC110692158, LOC110699167, LOC110702574, LOC110713251,
LOC110714618, LOC110716794, LOC110720832, LOC110721075, LOC110729011, LOC110735064

Solute transport > channels > VIC superfamily > cation channel (DMI1) (2):
AUR62000438 LOC110701210
